Organism: Tripterygium wilfordii. Proteins placed by automatic annotation (unreviewed entries).

Sub-pathway: NAD(+) from deamido-NAD(+) (L-Gln route)
Step 1 of 1: NAD(+) synthase (glutamine-hydrolyzing) (EC 6.3.5.1). Genes: HS088_TW15G00472 (A0A7J7CLM3)
  deamido-NAD(+) + L-glutamine + ATP + H2O = L-glutamate + AMP + diphosphate + NAD(+) + H(+) [RHEA:24384]

Sub-pathway: iminoaspartate from L-aspartate (oxidase route)
Step 1 of 1: L-aspartate oxidase (EC 1.4.3.16). Genes: HS088_TW12G00834 (A0A7J7CZT5), HS088_TW11G00439 (A0A7J7D212)
  L-aspartate + O2 = iminosuccinate + H2O2 [RHEA:25876]

Sub-pathway: nicotinate D-ribonucleotide from nicotinate
Step 1 of 1: nicotinate phosphoribosyltransferase (EC 6.3.4.21). Genes: HS088_TW14G00293 (A0A7J7CQ76), HS088_TW14G00294 (A0A7J7CQC1), HS088_TW01G00811 (A0A7J7E2Y4)
  5-phospho-alpha-D-ribose 1-diphosphate + nicotinate + ATP + H2O = nicotinate beta-D-ribonucleotide + ADP + phosphate + diphosphate [RHEA:36163]

Sub-pathway: quinolinate from iminoaspartate
Step 1 of 1: quinolinate synthase (EC 2.5.1.72). Genes: HS088_TW19G00499 (A0A7J7CAK7), HS088_TW08G00305 (A0A7J7DBT1)
  iminosuccinate + dihydroxyacetone phosphate = quinolinate + phosphate + 2 H2O + H(+) [RHEA:25888]

Sub-pathway: nicotinate D-ribonucleotide from quinolinate
Step 1 of 1: nicotinate-nucleotide diphosphorylase (carboxylating) (EC 2.4.2.19). Genes: HS088_TW02G00870 (A0A7J7DZZ6)
  nicotinate beta-D-ribonucleotide + CO2 + diphosphate = quinolinate + 5-phospho-alpha-D-ribose 1-diphosphate + 2 H(+) [RHEA:12733]

Not placed at a step:
Other members. Genes: HS088_TW07G00786 (A0A7J7DG13)

Pathway: NAD(+) biosynthesis (cofactor biosynthesis) in Tripterygium wilfordii.
